A KEGG organism pathway
Organism: Mixta gaviniae (Prokaryotes > Bacteria > Enterobacteria > Mixta)
Projected from a reference pathway through KEGG orthologs, so not all of it need apply to this organism.

[Reactions]
  L-Aspartate => 4-Phospho-L-aspartate. ATP + L-Aspartate <=> ADP + 4-Phospho-L-aspartate (R00480, EC 2.7.2.4). Catalysed by aspartate kinase: C2E15_19810; bifunctional aspartokinase / homoserine dehydrogenase 1: C2E15_04015; bifunctional aspartokinase / homoserine dehydrogenase 2: metL (C2E15_20585).
  Sulfate => Adenylyl sulfate. ATP + Sulfate <=> Diphosphate + Adenylyl sulfate (R00529, EC 2.7.7.4). Catalysed by sulfate adenylyltransferase subunit 1: C2E15_16770; sulfate adenylyltransferase subunit 2: C2E15_16775.
  Pyruvate + L-Aspartate 4-semialdehyde => (2S,4S)-4-Hydroxy-2,3,4,5-tetrahydrodipicolinate. L-Aspartate 4-semialdehyde + Pyruvate <=> (2S,4S)-4-Hydroxy-2,3,4,5-tetrahydrodipicolinate + H2O (R10147, EC 4.3.3.7). Catalysed by 4-hydroxy-tetrahydrodipicolinate synthase: C2E15_15655.
  (2S,4S)-4-Hydroxy-2,3,4,5-tetrahydrodipicolinate => 2,3,4,5-Tetrahydrodipicolinate. 2,3,4,5-Tetrahydrodipicolinate + NAD+ + H2O <=> (2S,4S)-4-Hydroxy-2,3,4,5-tetrahydrodipicolinate + NADH + H+ (R04198, EC 1.17.1.8). Catalysed by 4-hydroxy-tetrahydrodipicolinate reductase: C2E15_04110.
  (2S,4S)-4-Hydroxy-2,3,4,5-tetrahydrodipicolinate => 2,3,4,5-Tetrahydrodipicolinate. 2,3,4,5-Tetrahydrodipicolinate + NADP+ + H2O <=> (2S,4S)-4-Hydroxy-2,3,4,5-tetrahydrodipicolinate + NADPH + H+ (R04199, EC 1.17.1.8). Catalysed by 4-hydroxy-tetrahydrodipicolinate reductase: C2E15_04110.

[Other genes on the map]
  asd (C2E15_01635): aspartate-semialdehyde dehydrogenase [K00133; EC 1.2.1.11]

This pathway is Monobactam biosynthesis - Mixta gaviniae.
KEGG pathway pgz00261
Class: Metabolism > Biosynthesis of other secondary metabolites
